Organism: Spirodela polyrhiza
Source: MapMan bin assignment (MapMan store resource 545)

Genes assigned to this bin (3):
- spipo0g0123000
- spipo13g0044600
- spipo2g0061200

MapMan bin: Protein modification > glycosylation > O-linked glycosylation > hydroxyproline O-linked glycosylation > hydroxyproline-O-galactosyltransferase (GALT)
Identifier: 18.1.2.1.3
Parent bin: Protein modification > glycosylation > O-linked glycosylation > hydroxyproline O-linked glycosylation
